EMBL GEMs Zimmermannella faecalis ATCC 13722 B187: Phosphate and sulfur
Organism: Zimmermannella faecalis ATCC 13722 B187
4 reactions and 2 genes.
The model file names no subsystems; reactions are grouped by the subsystem or pathway that their identifiers have in BiGG, VMH, KEGG or MetaCyc, so a group may be only a fragment of its pathway.

reaction | equation | compartment | EC | gene rule | PMID
FDMO_1: FmnRD dependent monooxygenase  methanesulfonate | Methanesulfonate + O2 + Flavin mononucleotide reduced → Formaldehyde + FMN + H+ + H2O + Sulfite | cytosol | - | WP_019618857.1 | -
SULR_1: Sulfite reductase  NADPH2 | 4 H+ + 3 Nicotinamide adenine dinucleotide phosphate - reduced + Sulfite → 3 H2O + Hydrogen sulfide + 3 Nicotinamide adenine dinucleotide phosphate | cytosol | 1.8.1.2 | WP_019619518.1 | -
FDMO3_1: FMN dependent monooxygenase  hexanesulfonate | O2 + Flavin mononucleotide reduced + Hexanesulfonate → FMN + H+ + H2O + Sulfite + Hexanal | cytosol | - | WP_019618857.1 | -
FDMO4_1: FMN dependent monooxygenase  taurine | O2 + Taurine + Flavin mononucleotide reduced → FMN + H+ + H2O + Sulfite + Aminoacetaldehyde | cytosol | - | WP_019618857.1 | -